Organism: Streptacidiphilus jiangxiensis. Proteins placed by automatic annotation (unreviewed entries).

Sub-pathway: 1-deoxy-D-xylulose 5-phosphate from D-glyceraldehyde 3-phosphate and pyruvate
Step 1 of 1: 1-deoxy-D-xylulose-5-phosphate synthase (EC 2.2.1.7). Genes: dxs (SAMN05414137_104266, A0A1H7KZR0), dxs (SAMN05414137_1152, A0A1H7U0X3)
  D-glyceraldehyde 3-phosphate + pyruvate + H(+) = 1-deoxy-D-xylulose 5-phosphate + CO2 [RHEA:12605]

Pathway: 1-deoxy-D-xylulose 5-phosphate biosynthesis (metabolic intermediate biosynthesis) in Streptacidiphilus jiangxiensis.
